# Base excision repair - Plasmodium reichenowi
KEGG pathway prei03410
Organism: Plasmodium reichenowi (Eukaryotes > Protists > Alveolates > Apicomplexans)
Genes are placed on KEGG's reference pathway by orthology. The organism may not use every step.
Class: Genetic Information Processing > Replication and repair

Genes
PRSY57_0613500: endonuclease III-like protein [K10773; EC 3.2.2.-, 4.2.99.18]
PRSY57_1414300: uracil-DNA glycosylase, putative [K03648; EC 3.2.2.27]
PRSY57_1127900: A/G-specific adenine glycosylase, putative [K03575; EC 3.2.2.31]
PRSY57_1466300: DNA-3-methyladenine glycosylase, putative [K03652; EC 3.2.2.21]
PRSY57_1331600: apurinic/apyrimidinic endonuclease Apn1, putative [K10771; EC 3.1.11.2]
PRSY57_1362100: bifunctional polynucleotide phosphatase/kinase [K08073; EC 3.1.3.32, 2.7.1.78]
PRSY57_1016400: DNA polymerase delta catalytic subunit [K02327; EC 2.7.7.7]
PRSY57_0307300: DNA polymerase epsilon subunit b, putative [K02328]
PRSY57_0628700: DNA polymerase epsilon, catalytic subunit a, putative [K02324; EC 2.7.7.7]
PRSY57_1233500: DNA polymerase epsilon subunit b, putative [K02325; EC 2.7.7.7]
PRSY57_1225900: proliferating cell nuclear antigen 2 [K04802]
PRSY57_0218500: replication factor C subunit 1, putative [K10754]
PRSY57_0216900: replication factor C subunit 2, putative [K10755]
PRSY57_1241100: replication factor C subunit 4, putative [K10755]
PRSY57_1109600: replication factor C subunit 5, putative [K10756]
PRSY57_1462400: replication factor C3, putative [K10756]
PRSY57_0405900: flap endonuclease 1 [K04799; EC 3.1.-.-]
PRSY57_1303100: DNA ligase I [K10747; EC 6.5.1.1, 6.5.1.6, 6.5.1.7]
